Fatty acid reduction for biolumincescence in Xenorhabdus koppenhoeferi

Class: Lipid metabolism. Proteins placed by automatic annotation (unreviewed entries).

Member: long-chain-fatty-acyl-CoA reductase (EC 1.2.1.50). Genes: SAMN05421784_13031 (A0A1I7JD12)
  a long-chain fatty aldehyde + NADP(+) + CoA = a long-chain fatty acyl-CoA + NADPH + H(+) [RHEA:15437]
